Organism: Canis lupus familiaris

Receptors in cell-cell communication lists:
- NPR1: listed by ConnectomeDB2025; inferred from the human pair; PMID 12547834, 8700153
- NPR2: listed by ConnectomeDB2025; inferred from the human pair; PMID 1309330
- NPR3: listed by ConnectomeDB2025; inferred from the human pair; PMID 11533490, 2169733

Ligand: NPPA
Protein name: Natriuretic peptides A